Organism: Phenylobacterium deserti. Proteins placed by automatic annotation (unreviewed entries).

Sub-pathway: UDP from UMP (UMPK route)
Step 1 of 1: UMP kinase (EC 2.7.4.22). Genes: pyrH (DJ018_12225, A0A328AEH0)
  UMP + ATP = UDP + ADP [RHEA:24400]

Sub-pathway: CTP from UDP
Step 2 of 2: CTP synthase (glutamine hydrolyzing) (EC 6.3.4.2). Genes: pyrG (DJ018_12365, A0A328ADQ0)
  UTP + L-glutamine + ATP + H2O = CTP + L-glutamate + ADP + phosphate + 2 H(+) [RHEA:26426]
  UTP + NH4(+) + ATP = CTP + ADP + phosphate + 2 H(+) [RHEA:16597]
  L-glutamine + H2O = L-glutamate + NH4(+) [RHEA:15889]

Pathway: CTP biosynthesis via de novo pathway (pyrimidine metabolism) in Phenylobacterium deserti.
